# Fructose and mannose metabolism - Tenacibaculum pacificus
KEGG pathway tpac00051
Organism: Tenacibaculum pacificus (Prokaryotes > Bacteria > Bacteroidota > Tenacibaculum)
Genes are placed on KEGG's reference pathway by orthology. The organism may not use every step.
Class: Metabolism > Carbohydrate metabolism

GDP-Man biosynthesis, Fru-6P => GDP-Man (module M01000, partly present):
(1) D-Fructose 6-phosphate <=> D-Mannose 6-phosphate. D-Mannose 6-phosphate <=> D-Fructose 6-phosphate (R00772, EC 5.3.1.8). Catalysed by mannose-6-phosphate isomerase: manA (PG913_06775).
(2) D-Mannose 6-phosphate <=> D-Mannose 1-phosphate (R01818, EC 5.4.2.8). Catalysed by phosphomannomutase: glmM (PG913_05690).
(3) D-Mannose 1-phosphate => GDP-mannose. Reaction R00885. No gene is listed for this step.

Further reactions:
* D-Fructose 1,6-bisphosphate => D-Fructose 6-phosphate. D-Fructose 1,6-bisphosphate + H2O <=> D-Fructose 6-phosphate + Orthophosphate (R00762, EC 3.1.3.11). Catalysed by fructose-1,6-bisphosphatase I: fbp (PG913_12245).
* D-Fructose 1,6-bisphosphate <=> D-Glyceraldehyde 3-phosphate. D-Fructose 1,6-bisphosphate <=> Glycerone phosphate + D-Glyceraldehyde 3-phosphate (R01068, EC 4.1.2.13). Catalysed by fructose-bisphosphate aldolase, class II: fbaA (PG913_02335).
* D-Glyceraldehyde 3-phosphate <=> Glycerone phosphate (R01015, EC 5.3.1.1). Catalysed by triosephosphate isomerase (TIM): tpiA (PG913_09910).
* D-Fructose 1-phosphate <=> Glycerone phosphate + D-Glyceraldehyde (R02568, EC 4.1.2.13). Catalysed by fructose-bisphosphate aldolase, class II: fbaA.
* D-Allose 6-phosphate <=> D-Allulose 6-phosphate (R09030, EC 5.3.1.6). Catalysed by ribose 5-phosphate isomerase B: rpiB (PG913_12815).
